# Monobactam biosynthesis - Roseovarius pelagicus
KEGG pathway rpel00261
Organism: Roseovarius pelagicus (Prokaryotes > Bacteria > Alphaproteobacteria > Roseovarius)
Projected from a reference pathway through KEGG orthologs, so not all of it need apply to this organism.
Class: Metabolism > Biosynthesis of other secondary metabolites

Reactions
- L-Aspartate => 4-Phospho-L-aspartate. ATP + L-Aspartate <=> ADP + 4-Phospho-L-aspartate (R00480, EC 2.7.2.4). Catalysed by aspartate kinase: N7U68_18065.
- Sulfate => Adenylyl sulfate. ATP + Sulfate <=> Diphosphate + Adenylyl sulfate (R00529, EC 2.7.7.4). Catalysed by sulfate adenylyltransferase: N7U68_15810, N7U68_17540.
- Pyruvate + L-Aspartate 4-semialdehyde => (2S,4S)-4-Hydroxy-2,3,4,5-tetrahydrodipicolinate. L-Aspartate 4-semialdehyde + Pyruvate <=> (2S,4S)-4-Hydroxy-2,3,4,5-tetrahydrodipicolinate + H2O (R10147, EC 4.3.3.7). Catalysed by 4-hydroxy-tetrahydrodipicolinate synthase: N7U68_12005, N7U68_12625, dapA (N7U68_16445), N7U68_17055.

Other genes on the map
- N7U68_16365: aspartate-semialdehyde dehydrogenase [K00133; EC 1.2.1.11]
